Pathway: Fatty acid biosynthesis - Pullulanibacillus sp. KACC 23026
KEGG pathway puk00061
Organism: Pullulanibacillus sp. KACC 23026 (Prokaryotes > Bacteria > Bacilli > Pullulanibacillus)
The steps and any description are KEGG's general ones. This genome's genes are matched to them by orthology.
Class: Metabolism > Lipid metabolism

## Fatty acid biosynthesis, elongation (module M00083, complete in this genome)
1) Acetyl-[acyl-carrier protein] + Malonyl-[acyl-carrier protein] => Acetoacetyl-[acp]. Acetyl-[acyl-carrier protein] + Malonyl-[acyl-carrier protein] <=> Acetoacetyl-[acp] + CO2 + Acyl-carrier protein (R04355, EC 2.3.1.179). Catalysed by 3-oxoacyl-[acyl-carrier-protein] synthase II: PU629_12470, fabF (PU629_12580), fabF (PU629_17645), fabF (PU629_20000).
2) Acetoacetyl-[acp] <=> (3R)-3-Hydroxybutanoyl-[acyl-carrier protein]. (3R)-3-Hydroxybutanoyl-[acyl-carrier protein] + NADP+ <=> Acetoacetyl-[acp] + NADPH + H+ (R04533, EC 1.1.1.100). Catalysed by 3-oxoacyl-[acyl-carrier protein] reductase: PU629_02595, PU629_05830, PU629_09885, PU629_11530, PU629_11660, PU629_15530, fabG (PU629_15855).
3) (3R)-3-Hydroxybutanoyl-[acyl-carrier protein] <=> But-2-enoyl-[acyl-carrier protein]. (3R)-3-Hydroxybutanoyl-[acyl-carrier protein] <=> But-2-enoyl-[acyl-carrier protein] + H2O (R04428, EC 4.2.1.59). Catalysed by 3-hydroxyacyl-[acyl-carrier-protein] dehydratase: fabZ (PU629_01895).
4) But-2-enoyl-[acyl-carrier protein] <=> Butyryl-[acp]. Butyryl-[acp] + NAD+ <=> But-2-enoyl-[acyl-carrier protein] + NADH + H+ (R04429, EC 1.3.1.9). Catalysed by enoyl-[acyl-carrier protein] reductase I: fabI (PU629_17515). Alternatively: Butyryl-[acp] + NADP+ <=> But-2-enoyl-[acyl-carrier protein] + NADPH + H+ (R04430, EC 1.3.1.10, 1.3.1.104). Catalysed by enoyl-[acyl-carrier protein] reductase I: fabI; enoyl-[acyl-carrier protein] reductase III: PU629_11165, fabL (PU629_12465), fabL (PU629_17860).
5) Butyryl-[acp] + Malonyl-[acyl-carrier protein] => 3-Oxohexanoyl-[acp]. Butyryl-[acp] + Malonyl-[acyl-carrier protein] <=> 3-Oxohexanoyl-[acp] + CO2 + Acyl-carrier protein (R04952, EC 2.3.1.179). Catalysed by 3-oxoacyl-[acyl-carrier-protein] synthase II: PU629_12470, fabF.
6) 3-Oxohexanoyl-[acp] <=> (3R)-3-Hydroxyhexanoyl-[acyl-carrier protein]. (3R)-3-Hydroxyhexanoyl-[acyl-carrier protein] + NADP+ <=> 3-Oxohexanoyl-[acp] + NADPH + H+ (R04953, EC 1.1.1.100). Catalysed by 3-oxoacyl-[acyl-carrier protein] reductase: PU629_02595, PU629_05830, PU629_09885, PU629_11530, PU629_11660, PU629_15530, fabG.
7) (3R)-3-Hydroxyhexanoyl-[acyl-carrier protein] <=> trans-Hex-2-enoyl-[acp]. (3R)-3-Hydroxyhexanoyl-[acyl-carrier protein] <=> trans-Hex-2-enoyl-[acp] + H2O (R04954, EC 4.2.1.59). Catalysed by 3-hydroxyacyl-[acyl-carrier-protein] dehydratase: fabZ.
8) trans-Hex-2-enoyl-[acp] <=> Hexanoyl-[acp]. Hexanoyl-[acp] + NAD+ <=> trans-Hex-2-enoyl-[acp] + NADH + H+ (R04955, EC 1.3.1.9). Catalysed by enoyl-[acyl-carrier protein] reductase I: fabI. Alternatively: Hexanoyl-[acp] + NADP+ <=> trans-Hex-2-enoyl-[acp] + NADPH + H+ (R04956, EC 1.3.1.10, 1.3.1.104). Catalysed by enoyl-[acyl-carrier protein] reductase I: fabI; enoyl-[acyl-carrier protein] reductase III: PU629_11165, fabL.
9) Hexanoyl-[acp] + Malonyl-[acyl-carrier protein] => 3-Oxooctanoyl-[acp]. Hexanoyl-[acp] + Malonyl-[acyl-carrier protein] <=> 3-Oxooctanoyl-[acp] + CO2 + Acyl-carrier protein (R04957, EC 2.3.1.179). Catalysed by 3-oxoacyl-[acyl-carrier-protein] synthase II: PU629_12470, fabF.
10) 3-Oxooctanoyl-[acp] <=> (3R)-3-Hydroxyoctanoyl-[acyl-carrier protein]. (3R)-3-Hydroxyoctanoyl-[acyl-carrier protein] + NADP+ <=> 3-Oxooctanoyl-[acp] + NADPH + H+ (R04536, EC 1.1.1.100). Catalysed by 3-oxoacyl-[acyl-carrier protein] reductase: PU629_02595, PU629_05830, PU629_09885, PU629_11530, PU629_11660, PU629_15530, fabG.
11) (3R)-3-Hydroxyoctanoyl-[acyl-carrier protein] <=> trans-Oct-2-enoyl-[acp]. (3R)-3-Hydroxyoctanoyl-[acyl-carrier protein] <=> trans-Oct-2-enoyl-[acp] + H2O (R04537, EC 4.2.1.59). Catalysed by 3-hydroxyacyl-[acyl-carrier-protein] dehydratase: fabZ.
12) trans-Oct-2-enoyl-[acp] <=> Octanoyl-[acp]. Octanoyl-[acp] + NAD+ <=> trans-Oct-2-enoyl-[acp] + NADH + H+ (R04958, EC 1.3.1.9). Catalysed by enoyl-[acyl-carrier protein] reductase I: fabI. Alternatively: Octanoyl-[acp] + NADP+ <=> trans-Oct-2-enoyl-[acp] + NADPH + H+ (R04959, EC 1.3.1.10, 1.3.1.104). Catalysed by enoyl-[acyl-carrier protein] reductase I: fabI; enoyl-[acyl-carrier protein] reductase III: PU629_11165, fabL.
13) Octanoyl-[acp] + Malonyl-[acyl-carrier protein] => 3-Oxodecanoyl-[acp]. Octanoyl-[acp] + Malonyl-[acyl-carrier protein] <=> 3-Oxodecanoyl-[acp] + CO2 + Acyl-carrier protein (R04960, EC 2.3.1.179). Catalysed by 3-oxoacyl-[acyl-carrier-protein] synthase II: PU629_12470, fabF.
14) 3-Oxodecanoyl-[acp] <=> (3R)-3-Hydroxydecanoyl-[acyl-carrier protein]. (3R)-3-Hydroxydecanoyl-[acyl-carrier protein] + NADP+ <=> 3-Oxodecanoyl-[acp] + NADPH (R04534, EC 1.1.1.100). Catalysed by 3-oxoacyl-[acyl-carrier protein] reductase: PU629_02595, PU629_05830, PU629_09885, PU629_11530, PU629_11660, PU629_15530, fabG.
15) (3R)-3-Hydroxydecanoyl-[acyl-carrier protein] <=> trans-Dec-2-enoyl-[acp]. (3R)-3-Hydroxydecanoyl-[acyl-carrier protein] <=> trans-Dec-2-enoyl-[acp] + H2O (R04535, EC 4.2.1.59). Catalysed by 3-hydroxyacyl-[acyl-carrier-protein] dehydratase: fabZ.
16) trans-Dec-2-enoyl-[acp] <=> Decanoyl-[acp]. Decanoyl-[acp] + NAD+ <=> trans-Dec-2-enoyl-[acp] + NADH + H+ (R04961, EC 1.3.1.9). Catalysed by enoyl-[acyl-carrier protein] reductase I: fabI. Alternatively: Decanoyl-[acp] + NADP+ <=> trans-Dec-2-enoyl-[acp] + NADPH + H+ (R04962, EC 1.3.1.10, 1.3.1.104). Catalysed by enoyl-[acyl-carrier protein] reductase I: fabI; enoyl-[acyl-carrier protein] reductase III: PU629_11165, fabL.
17) Decanoyl-[acp] + Malonyl-[acyl-carrier protein] => 3-Oxododecanoyl-[acp]. Decanoyl-[acp] + Malonyl-[acyl-carrier protein] <=> 3-Oxododecanoyl-[acp] + CO2 + Acyl-carrier protein (R04963, EC 2.3.1.179). Catalysed by 3-oxoacyl-[acyl-carrier-protein] synthase II: PU629_12470, fabF.
18) 3-Oxododecanoyl-[acp] <=> (3R)-3-Hydroxydodecanoyl-[acyl-carrier protein]. (3R)-3-Hydroxydodecanoyl-[acyl-carrier protein] + NADP+ <=> 3-Oxododecanoyl-[acp] + NADPH + H+ (R04964, EC 1.1.1.100). Catalysed by 3-oxoacyl-[acyl-carrier protein] reductase: PU629_02595, PU629_05830, PU629_09885, PU629_11530, PU629_11660, PU629_15530, fabG.
19) (3R)-3-Hydroxydodecanoyl-[acyl-carrier protein] <=> trans-Dodec-2-enoyl-[acp]. (3R)-3-Hydroxydodecanoyl-[acyl-carrier protein] <=> trans-Dodec-2-enoyl-[acp] + H2O (R04965, EC 4.2.1.59). Catalysed by 3-hydroxyacyl-[acyl-carrier-protein] dehydratase: fabZ.
20) trans-Dodec-2-enoyl-[acp] <=> Dodecanoyl-[acyl-carrier protein]. Dodecanoyl-[acyl-carrier protein] + NAD+ <=> trans-Dodec-2-enoyl-[acp] + NADH + H+ (R04724, EC 1.3.1.9). Catalysed by enoyl-[acyl-carrier protein] reductase I: fabI. Alternatively: Dodecanoyl-[acyl-carrier protein] + NADP+ <=> trans-Dodec-2-enoyl-[acp] + NADPH + H+ (R04725, EC 1.3.1.10, 1.3.1.104). Catalysed by enoyl-[acyl-carrier protein] reductase I: fabI; enoyl-[acyl-carrier protein] reductase III: PU629_11165, fabL.
21) Dodecanoyl-[acyl-carrier protein] + Malonyl-[acyl-carrier protein] => 3-Oxotetradecanoyl-[acp]. Dodecanoyl-[acyl-carrier protein] + Malonyl-[acyl-carrier protein] <=> 3-Oxotetradecanoyl-[acp] + CO2 + Acyl-carrier protein (R04726, EC 2.3.1.179). Catalysed by 3-oxoacyl-[acyl-carrier-protein] synthase II: PU629_12470, fabF.
22) 3-Oxotetradecanoyl-[acp] <=> (3R)-3-Hydroxytetradecanoyl-[acyl-carrier protein]. (3R)-3-Hydroxytetradecanoyl-[acyl-carrier protein] + NADP+ <=> 3-Oxotetradecanoyl-[acp] + NADPH + H+ (R04566, EC 1.1.1.100). Catalysed by 3-oxoacyl-[acyl-carrier protein] reductase: PU629_02595, PU629_05830, PU629_09885, PU629_11530, PU629_11660, PU629_15530, fabG.
23) (3R)-3-Hydroxytetradecanoyl-[acyl-carrier protein] <=> trans-Tetradec-2-enoyl-[acp]. (3R)-3-Hydroxytetradecanoyl-[acyl-carrier protein] <=> trans-Tetradec-2-enoyl-[acp] + H2O (R04568, EC 4.2.1.59). Catalysed by 3-hydroxyacyl-[acyl-carrier-protein] dehydratase: fabZ.
24) trans-Tetradec-2-enoyl-[acp] <=> Tetradecanoyl-[acp]. Tetradecanoyl-[acp] + NAD+ <=> trans-Tetradec-2-enoyl-[acp] + NADH + H+ (R04966, EC 1.3.1.9). Catalysed by enoyl-[acyl-carrier protein] reductase I: fabI. Alternatively: Tetradecanoyl-[acp] + NADP+ <=> trans-Tetradec-2-enoyl-[acp] + NADPH + H+ (R04967, EC 1.3.1.10, 1.3.1.104). Catalysed by enoyl-[acyl-carrier protein] reductase I: fabI; enoyl-[acyl-carrier protein] reductase III: PU629_11165, fabL.
25) Tetradecanoyl-[acp] + Malonyl-[acyl-carrier protein] => 3-Oxohexadecanoyl-[acp]. Tetradecanoyl-[acp] + Malonyl-[acyl-carrier protein] <=> 3-Oxohexadecanoyl-[acp] + CO2 + Acyl-carrier protein (R04968, EC 2.3.1.179). Catalysed by 3-oxoacyl-[acyl-carrier-protein] synthase II: PU629_12470, fabF.
26) 3-Oxohexadecanoyl-[acp] <=> (3R)-3-Hydroxypalmitoyl-[acyl-carrier protein]. (3R)-3-Hydroxypalmitoyl-[acyl-carrier protein] + NADP+ <=> 3-Oxohexadecanoyl-[acp] + NADPH + H+ (R04543, EC 1.1.1.100). Catalysed by 3-oxoacyl-[acyl-carrier protein] reductase: PU629_02595, PU629_05830, PU629_09885, PU629_11530, PU629_11660, PU629_15530, fabG.
27) (3R)-3-Hydroxypalmitoyl-[acyl-carrier protein] <=> trans-Hexadec-2-enoyl-[acp]. (3R)-3-Hydroxypalmitoyl-[acyl-carrier protein] <=> trans-Hexadec-2-enoyl-[acp] + H2O (R04544, EC 4.2.1.59). Catalysed by 3-hydroxyacyl-[acyl-carrier-protein] dehydratase: fabZ.
28) trans-Hexadec-2-enoyl-[acp] <=> Hexadecanoyl-[acp]. Hexadecanoyl-[acp] + NAD+ <=> trans-Hexadec-2-enoyl-[acp] + NADH + H+ (R04969, EC 1.3.1.9). Catalysed by enoyl-[acyl-carrier protein] reductase I: fabI. Alternatively: Hexadecanoyl-[acp] + NADP+ <=> trans-Hexadec-2-enoyl-[acp] + NADPH + H+ (R04970, EC 1.3.1.10, 1.3.1.104). Catalysed by enoyl-[acyl-carrier protein] reductase I: fabI; enoyl-[acyl-carrier protein] reductase III: PU629_11165, fabL.

## Fatty acid biosynthesis, initiation (module M00082, complete in this genome)
1) Acetyl-CoA <=> Malonyl-CoA. ATP + Acetyl-CoA + HCO3- <=> ADP + Orthophosphate + Malonyl-CoA (R00742, EC 6.4.1.2). Catalysed by acetyl-CoA carboxylase, biotin carboxylase subunit: accC (PU629_08135), PU629_16200; acetyl-CoA carboxylase carboxyl transferase subunit alpha: accA (PU629_05910); acetyl-CoA carboxylase carboxyl transferase subunit beta: accD (PU629_05905); acetyl-CoA carboxylase biotin carboxyl carrier protein: accB (PU629_08130), PU629_16195.
2) Malonyl-CoA => Malonyl-[acyl-carrier protein]. Malonyl-CoA + Acyl-carrier protein <=> CoA + Malonyl-[acyl-carrier protein] (R01626, EC 2.3.1.39). Catalysed by [acyl-carrier-protein] S-malonyltransferase: fabD (PU629_15860).
3) From the substrate of step 1: Acetyl-CoA => Acetyl-[acyl-carrier protein]. Reaction R01624. No gene is listed for this step.
4) Acetyl-[acyl-carrier protein] + Malonyl-[acyl-carrier protein] => Acetoacetyl-[acp]. Reaction R04355 (PU629_12470, fabF), as in step 1 of module M00083.
* Alternative to steps 3-4: Acetyl-CoA + Malonyl-[acyl-carrier protein] => Acetoacetyl-[acp]. Acetyl-CoA + Malonyl-[acyl-carrier protein] <=> Acetoacetyl-[acp] + CoA + CO2 (R10707, EC 2.3.1.180). Catalysed by 3-oxoacyl-[acyl-carrier-protein] synthase III: PU629_17650.

## Further reactions
* Hexadecanoic acid => Palmitoyl-CoA. ATP + Hexadecanoic acid + CoA <=> AMP + Palmitoyl-CoA + Diphosphate (R01280, EC 6.2.1.3). Catalysed by long-chain-fatty-acid---CoA ligase: PU629_06100, PU629_10080, PU629_18260.
* Acyl-[acyl-carrier protein] + Malonyl-[acyl-carrier protein] => 3-Oxoacyl-[acyl-carrier protein]. Acyl-[acyl-carrier protein] + Malonyl-[acyl-carrier protein] <=> 3-Oxoacyl-[acyl-carrier protein] + CO2 + Acyl-carrier protein (R02768, EC 2.3.1.179). Catalysed by 3-oxoacyl-[acyl-carrier-protein] synthase II: PU629_12470, fabF.
* 3-Oxoacyl-[acyl-carrier protein] <=> (3R)-3-Hydroxyacyl-[acyl-carrier protein]. (3R)-3-Hydroxyacyl-[acyl-carrier protein] + NADP+ <=> 3-Oxoacyl-[acyl-carrier protein] + NADPH + H+ (R02767, EC 1.1.1.100). Catalysed by 3-oxoacyl-[acyl-carrier protein] reductase: PU629_02595, PU629_05830, PU629_09885, PU629_11530, PU629_11660, PU629_15530, fabG.
* (3R)-3-Hydroxyacyl-[acyl-carrier protein] <=> trans-2,3-Dehydroacyl-[acyl-carrier protein]. (3R)-3-Hydroxyacyl-[acyl-carrier protein] <=> trans-2,3-Dehydroacyl-[acyl-carrier protein] + H2O (R10208, EC 4.2.1.59). Catalysed by 3-hydroxyacyl-[acyl-carrier-protein] dehydratase: fabZ.
* trans-2,3-Dehydroacyl-[acyl-carrier protein] <=> Acyl-[acyl-carrier protein]. Acyl-[acyl-carrier protein] + NAD+ <=> trans-2,3-Dehydroacyl-[acyl-carrier protein] + NADH + H+ (R01403, EC 1.3.1.9). Catalysed by enoyl-[acyl-carrier protein] reductase I: fabI.
* trans-2,3-Dehydroacyl-[acyl-carrier protein] <=> Acyl-[acyl-carrier protein]. Acyl-[acyl-carrier protein] + NADP+ <=> trans-2,3-Dehydroacyl-[acyl-carrier protein] + NADPH + H+ (R01404, EC 1.3.1.10, 1.3.1.104). Catalysed by enoyl-[acyl-carrier protein] reductase I: fabI; enoyl-[acyl-carrier protein] reductase III: PU629_11165, fabL.
* Hexadecanoyl-[acp] + Malonyl-[acyl-carrier protein] => 3-Oxostearoyl-[acp]. Hexadecanoyl-[acp] + Malonyl-[acyl-carrier protein] <=> 3-Oxostearoyl-[acp] + Acyl-carrier protein + CO2 (R07762, EC 2.3.1.179). Catalysed by 3-oxoacyl-[acyl-carrier-protein] synthase II: PU629_12470, fabF.
* 3-Oxostearoyl-[acp] <=> (3R)-3-Hydroxyoctadecanoyl-[acyl-carrier protein]. 3-Oxostearoyl-[acp] + NADPH + H+ <=> (3R)-3-Hydroxyoctadecanoyl-[acyl-carrier protein] + NADP+ (R07763, EC 1.1.1.100). Catalysed by 3-oxoacyl-[acyl-carrier protein] reductase: PU629_02595, PU629_05830, PU629_09885, PU629_11530, PU629_11660, PU629_15530, fabG.
* (3R)-3-Hydroxyoctadecanoyl-[acyl-carrier protein] <=> (2E)-Octadecenoyl-[acp]. (3R)-3-Hydroxyoctadecanoyl-[acyl-carrier protein] <=> (2E)-Octadecenoyl-[acp] + H2O (R07764, EC 2.3.1.-, 4.2.1.-). Catalysed by 3-hydroxyacyl-[acyl-carrier-protein] dehydratase: fabZ.
* (2E)-Octadecenoyl-[acp] <=> Octadecanoyl-[acyl-carrier protein]. (2E)-Octadecenoyl-[acp] + NADH + H+ <=> Octadecanoyl-[acyl-carrier protein] + NAD+ (R07765, EC 1.3.1.9). Catalysed by enoyl-[acyl-carrier protein] reductase I: fabI.
* Long-chain fatty acid => Long-chain acyl-CoA. ATP + Long-chain fatty acid + CoA <=> AMP + Diphosphate + Long-chain acyl-CoA (R00390, EC 6.2.1.3). Catalysed by long-chain-fatty-acid---CoA ligase: PU629_06100, PU629_10080, PU629_18260.

## Other genes on the map
* acpP (PU629_11130): acyl carrier protein [K02078]
* acpP (PU629_12460): acyl carrier protein [K02078]
* acpP (PU629_15850): acyl carrier protein [K02078]
* PU629_20595: hypothetical protein [K02078]

## Modules complete in this genome
* beta-Oxidation, acyl-CoA synthesis (M00086)
* Fatty acid biosynthesis, initiation (M00082)
* Fatty acid biosynthesis, elongation (M00083)
